Pathway: Nonribosomal peptide structures - Sutterella faecalis
KEGG pathway sutk01054
Organism: Sutterella faecalis (Prokaryotes > Bacteria > Betaproteobacteria > Sutterella)
Derived from the reference map by orthology, which does not show that the pathway is active here.
Class: Metabolism > Metabolism of terpenoids and polyketides

Genes
FG381_09630: aspartate/glutamate racemase family protein [K01779; EC 5.1.1.13]
